Organism: Lotus japonicus
Source: MapMan bin assignment (MapMan store resource 543)

CYCLIN regulatory protein activities (48):
lotjagi3g1v0438500, lotjagi5g1v0060000, lotjagi1g1v0139000, lotjagi2g1v0403300, lotjagi1g1v0585200, lotjagi3g1v0204600, lotjagi5g1v0059600, lotjagi3g1v0069300, lotjagi1g1v0348700, lotjagi1g1v0555800, lotjagi3g1v0298600, lotjagi1g1v0358000, lotjagi3g1v0036200, lotjagi3g1v0053000, lotjagi6g1v0341500, lotjagi1g1v0601100, lotjagi1g1v0286100, lotjagi3g1v0036100, lotjagi3g1v0290700, lotjagi4g1v0100700, lotjagi1g1v0359000, lotjagi1g1v0591800, lotjagi2g1v0404900, lotjagi2g1v0326300, lotjagi3g1v0191500,
lotjagi2g1v0024300, lotjagi1g1v0264900, lotjagi1g1v0727600, lotjagi1g1v0389100, lotjagi1g1v0659100, lotjagi5g1v0221600, lotjagi1g1v0361300, lotjagi2g1v0356100, lotjagi5g1v0031700, lotjagi2g1v0315200, lotjagi1g1v0264800, lotjagi4g1v0136900, lotjagi5g1v0329300, lotjagi1g1v0492000, lotjagi5g1v0321600, lotjagi1g1v0359200, lotjagi4g1v0086100, lotjagi2g1v0408900, lotjagi3g1v0460200, lotjagi1g1v0052700, lotjagi4g1v0161600, lotjagi3g1v0013600, lotjagi5g1v0315900

CYCLIN-dependent protein kinase complex (13):
lotjagi6g1v0264500, lotjagi3g1v0346400, lotjagi1g1v0421600, lotjagi1g1v0324500, lotjagi1g1v0729700, lotjagi4g1v0223400, lotjagi4g1v0028400, lotjagi3g1v0484000, lotjagi6g1v0188800, lotjagi1g1v0054500, lotjagi5g1v0000600, lotjagi4g1v0329300, lotjagi4g1v0448100

CYCLIN-dependent protein kinase inhibitor activities (17):
lotjagi1g1v0011100, lotjagi1g1v0586500_lc, lotjagi2g1v0243200, lotjagi2g1v0324400, lotjagi2g1v0372600_lc, lotjagi2g1v0400200, lotjagi3g1v0052900, lotjagi3g1v0170000_lc, lotjagi3g1v0283000_lc, lotjagi3g1v0483300_lc, lotjagi4g1v0072700, lotjagi4g1v0106100, lotjagi4g1v0121300, lotjagi4g1v0307800, lotjagi5g1v0161800, lotjagi6g1v0135500, lotjagi6g1v0233300

Key regulatory protein (2):
lotjagi3g1v0315700, lotjagi1g1v0787400

Regulatory checkpoint kinase (1):
lotjagi1g1v0767000

Regulatory protein (1):
lotjagi5g1v0174900

Regulatory helicase (1):
lotjagi3g1v0016400

Mobile transcription factor (1):
lotjagi1g1v0400100

MuvB/DREAM regulatory complexes (14):
lotjagi1g1v0205000, lotjagi1g1v0205100, lotjagi1g1v0401500, lotjagi1g1v0428700, lotjagi1g1v0555700, lotjagi1g1v0772500, lotjagi2g1v0217800, lotjagi3g1v0181200, lotjagi3g1v0472800, lotjagi4g1v0140500, lotjagi4g1v0344700, lotjagi4g1v0448200, lotjagi5g1v0102600, lotjagi5g1v0221200

MapMan bin: Cell division > cell cycle organisation > cell cycle control
Identifier: 13.2.1
Parent bin: Cell division > cell cycle organisation
Child terms with annotated genes: Cell division > cell cycle organisation > cell cycle control > CYCLIN regulatory protein activities (48); Cell division > cell cycle organisation > cell cycle control > CYCLIN-dependent protein kinase complex (13); Cell division > cell cycle organisation > cell cycle control > CYCLIN-dependent protein kinase inhibitor activities (17); Cell division > cell cycle organisation > cell cycle control > key regulatory protein (RBR) (2); Cell division > cell cycle organisation > cell cycle control > regulatory checkpoint kinase (WEE1) (1); Cell division > cell cycle organisation > cell cycle control > regulatory protein (FBL17) (1); Cell division > cell cycle organisation > cell cycle control > regulatory helicase (RTEL) (1); Cell division > cell cycle organisation > cell cycle control > mobile transcription factor (MYB3R1/R4) (1); Cell division > cell cycle organisation > cell cycle control > MuvB/DREAM regulatory complexes (14)
